# Oxidative phosphorylation - Rhodothermus marinus DSM 4252
KEGG pathway rmr00190
Organism: Rhodothermus marinus DSM 4252 (Prokaryotes > Bacteria > Rhodothermota > Rhodothermus)
Derived from the reference map by orthology, which does not show that the pathway is active here.
Class: Metabolism > Energy metabolism

Reactions
Succinate + Quinone => Fumarate + Hydroquinone. Quinone + Succinate <=> Hydroquinone + Fumarate (R02164, EC 1.3.5.1). Catalysed by succinate dehydrogenase flavoprotein subunit: Rmar_0210; succinate dehydrogenase iron-sulfur subunit: Rmar_0211; succinate dehydrogenase cytochrome b subunit: Rmar_0208; succinate dehydrogenase membrane anchor subunit: Rmar_0209.
Ubiquinone + NADH + H+ => Ubiquinol + NAD+. Ubiquinone + NADH + H+ + 4 H+ <=> Ubiquinol + NAD+ + 4 H+ (R11945, EC 7.1.1.2). Catalysed by NADH-quinone oxidoreductase subunit A: Rmar_2152; NADH-quinone oxidoreductase subunit B: Rmar_2153; NADH-quinone oxidoreductase subunit C: Rmar_2154; NADH-quinone oxidoreductase subunit D: Rmar_2155; NADH-quinone oxidoreductase subunit E: Rmar_2156; NADH-quinone oxidoreductase subunit F: Rmar_2160; NADH-quinone oxidoreductase subunit G: Rmar_2162; NADH-quinone oxidoreductase subunit H: Rmar_2050; NADH-quinone oxidoreductase subunit I: Rmar_2631; NADH-quinone oxidoreductase subunit J: Rmar_1245; NADH-quinone oxidoreductase subunit K: Rmar_1246; NADH-quinone oxidoreductase subunit L: Rmar_1247; NADH-quinone oxidoreductase subunit M: Rmar_1248; NADH-quinone oxidoreductase subunit N: Rmar_1251.

Other genes on the map
Rmar_0072: ATP synthase F1, epsilon subunit [K02114]
Rmar_0073: ATP synthase F1, beta subunit [K02112; EC 7.1.2.2, 7.2.2.1]
Rmar_0161: cytochrome c oxidase subunit I [K02274; EC 7.1.1.9]
Rmar_0162: cytochrome c oxidase subunit II [K02275; EC 7.1.1.9]
Rmar_0229: cytochrome c oxidase, subunit II [K02275; EC 7.1.1.9]
Rmar_0230: cytochrome c oxidase, subunit I [K02274; EC 7.1.1.9]
Rmar_0231: cytochrome c oxidase subunit III [K02276; EC 7.1.1.9]
Rmar_0232: caa(3)-type oxidase, subunit IV [K02277; EC 7.1.1.9]
Rmar_0311: ATP synthase F0, A subunit [K02108]
Rmar_0312: ATP synthase F0, C subunit [K02110]
Rmar_0313: ATP synthase F0, B subunit [K02109]
Rmar_0314: ATP synthase F1, delta subunit [K02113]
Rmar_0315: ATP synthase F1, alpha subunit [K02111; EC 7.1.2.2, 7.2.2.1]
Rmar_0316: ATP synthase F1, gamma subunit [K02115]
Rmar_1011: Polyphosphate kinase [K00937; EC 2.7.4.1]
Rmar_1564: cytochrome c oxidase subunit I [K02274; EC 7.1.1.9]
Rmar_1565: cytochrome c oxidase subunit II [K02275; EC 7.1.1.9]
Rmar_1786: cytochrome oxidase assembly [K02259; EC 1.17.99.9]
Rmar_1787: protoheme IX farnesyltransferase [K02257; EC 2.5.1.141]
Rmar_2352: hypothetical protein [K01507; EC 3.6.1.1]
Rmar_2662: FAD-dependent pyridine nucleotide-disulphide oxidoreductase [K03885; EC 1.6.5.9]

Compounds on the reference map, across all species
H2O; ATP; NAD+; NADH; Oxygen; ADP; Orthophosphate; Diphosphate; Succinate; H+; Fumarate; Triphosphate

Modules complete in this genome
NADH:quinone oxidoreductase, prokaryotes (M00144)
Succinate dehydrogenase, prokaryotes (M00149)
Cytochrome c oxidase, prokaryotes (M00155)
F-type ATPase, prokaryotes and chloroplasts (M00157)
